EMBL GEMs Nitratireductor indicus C115, a genome-scale metabolic model of Nitratireductor indicus C115: subsystems with one or two reactions
The model file names no subsystems; reactions are grouped by the subsystem or pathway that their identifiers have in BiGG, VMH, KEGG or MetaCyc, so a group may be only a fragment of its pathway.

Benzoate degradation
1. 3-oxoadipyl-CoA thiolase (3OXCOAT), EC 2.3.1.174
   CoA + 3-Oxoadipyl-CoA → Acetyl-CoA + Succinyl-CoA  (cytosol)
   Genes: WP_009450833.1 or WP_009755954.1 or WP_009756491.1

Urea cycle and metabolism of amino groups
1. 4-Aminobutyraldehyde:NAD+ oxidoreductase (4ABUTD), EC 1.2.1.3
   4-Aminobutanal + H2O + NADP+ → 4-Aminobutanoate + 2 H+ + NADPH  (cytosol)
   Genes: WP_009756515.1

Nucleotide Metabolism
1. Adenylate kinase (Inorganic triphosphate) (ADK2), EC 2.7.4.3
   AMP + Inorganic triphosphate ⇌ ADP + Diphosphate  (cytosol)
   Genes: WP_009452515.1
2. CTP synthase  NH3 (CTPS1), EC 6.3.4.2
   ATP + Ammonium + UTP → ADP + CTP + 2 H+ + Phosphate  (cytosol)
   Genes: WP_009452484.1

Transport of unknown mechanism
1. Acetamide transport, extracellular (ADtr)
   Acetamide [extracellular space] ⇌ Acetamide [cytosol]

Coenzymes and prosthetic groups
1. 4 amino 5 hydroxymethyl 2 methylpyrimidine synthetase (AHMMPS_1)
   5-amino-1-(5-phospho-D-ribosyl)imidazole + H2O → 4-Amino-5-hydroxymethyl-2-methylpyrimidine + Glycolaldehyde + 0.5 O2 + Phosphate  (cytosol)
   Genes: WP_009449892.1

Purine metabolism (De novo)
1. Phosphoribosylaminoimidazole carboxylase  ATP dependent (AIRC1)
   5-amino-1-(5-phospho-D-ribosyl)imidazole + ATP + CO2 + H2O → 5-amino-1-(5-phospho-D-ribosyl)imidazole-4-carboxylate + ADP + 2 H+ + Phosphate  (cytosol)
   Genes: WP_009452265.1 and WP_009452266.1

IMP Biosynthesis
1. Phosphoribosylaminoimidazole carboxylase (AIRCr), EC 4.1.1.21
   5-amino-1-(5-phospho-D-ribosyl)imidazole + CO2 ⇌ 5-amino-1-(5-phospho-D-ribosyl)imidazole-4-carboxylate + H+  (cytosol)
   Genes: WP_009452265.1 and WP_009452266.1

Amino Acid Metabolism
1. L-alanine dehydrogenase (ALAD_L), EC 1.4.1.1
   L-Alanine + H2O + NAD+ → H+ + NADH + Ammonium + Pyruvate  (cytosol)
   Genes: WP_009756052.1
2. Ornithine transacetylase (ORNTAC), EC 2.3.1.35
   N2-Acetyl-L-ornithine + L-Glutamate ⇌ N-Acetyl-L-glutamate + Ornithine  (cytosol)
   Genes: WP_009452456.1 or WP_009756430.1

Stickland Reaction
1. D-alanine transaminase (ALATA_D), EC 2.6.1.21
   2-Oxoglutarate + D-Alanine ⇌ D-Glutamate + Pyruvate  (cytosol)
   Genes: WP_009449456.1

Redox Metabolism
1. Aldehyde dehydrogenase  formaldehyde  NAD (ALDD1), EC 1.2.1.46
   Formaldehyde + H2O + NAD+ → Formate + 2 H+ + NADH  (cytosol)
   Genes: WP_009449742.1 or WP_040672022.1

Sulfur metabolism
1. FMNH2 dependent monooxygenase (FDMOtau)
   Reduced FMN + O2 + Taurine → Aminoacetaldehyde + FMN + H+ + H2O + Sulfite  (cytosol)
   Genes: WP_009756346.1
2. Aminoacetaldehyde oxidation (ALDD31)
   Aminoacetaldehyde + H2O + NAD+ → Glycine + 2 H+ + NADH  (cytosol)
   Genes: WP_009756515.1

Glycine, serine and threonine metabolism
1. Betaine-aldehyde dehydrogenase (BETALDHx), EC 1.2.1.8
   Betaine aldehyde + H2O + NAD+ → Glycine betaine + 2 H+ + NADH  (cytosol)
   Genes: WP_009449252.1 or WP_009451910.1 or WP_040672022.1 or WP_040672483.1
2. Glycine-cleavage complex (GCCa), EC 1.4.4.2
   Glycine + H+ + Lipoylprotein → CO2 + S Aminomethyldihydrolipoylprotein  (cytosol)
   Genes: WP_009451761.1

Alternate Carbon and Nitrogen source, Amines and Polyamines Metabolism
1. Betaine-aldehyde dehydrogenase (BETALDHy), EC 1.2.1.8
   Betaine aldehyde + H2O + NADP+ → Glycine betaine + 2 H+ + NADPH  (cytosol)
   Genes: WP_009449252.1 or WP_040672483.1

Fatty acid synthesis
1. C180SN
   Acetoacetyl-ACP + 23 H+ + 7 Malonyl-[acyl-carrier protein] + 16 NADPH → 7 Acyl carrier protein + 7 CO2 + 8 H2O + 16 NADP+ + Octadecanoyl-ACP (n-C18:0ACP)  (cytosol)
   Genes: WP_009451375.1 and WP_009452005.1 and WP_009755889.1 and WP_074896546.1
2. KAS HP2 (KAS_HP2)
   2 H+ + Malonyl-[acyl-carrier protein] + NADPH + Palmitoyl-ACP (n-C16:0ACP) → (R)-3-Hydroxyoctadecanoyl-[acyl-carrier protein] + Acyl carrier protein + CO2 + NADP+  (cytosol)
   Genes: WP_009451375.1 and WP_009452005.1 and WP_009755889.1 and WP_074896546.1

Pyrimidine metabolism
1. DCMP deaminase (DCMPDA), EC 3.5.4.12
   DCMP + H+ + H2O ⇌ DUMP + Ammonium  (cytosol)
   Genes: WP_009756250.1

Folate biosynthesis
1. Dihydroneopterin aldolase (DHNPA_1)
   Dihydroneopterin → Glycolaldehyde + 2 Amino 4 hydroxy 6 hydroxymethyl 7 8 dihydropteridine  (cytosol)
   Genes: WP_009450077.1 or WP_009450078.1

Phenylacetyl-CoA pathway
1. 1,2-Dihydroxy-1,2-dihydrophenylacetyl-CoA Hydratase/Isomerase/Ketothiolase complex (DHPACCOAHIT)
   CoA + 2 H2O + 1,2-Dihydroxy-1,2-dihydrophenylacetyl-CoA → (3S)-3-Hydroxyadipyl-CoA + Acetyl-CoA + H+ + H2  (cytosol)
   Genes: WP_009449292.1 and WP_009449645.1 and WP_009755954.1

Methane metabolism
1. Formate dehydrogenase (FDH), EC 1.2.1.2
   Formate + NAD+ → CO2 + NADH  (cytosol)
   Genes: (WP_009450218.1 and WP_040671566.1) or (WP_009449295.1 and WP_009449296.1 and WP_009449297.1 and WP_009449299.1)

Glycolysis
1. GADktpp, EC 1.1.99.3
   FAD [cytosol] + D-Gluconate [periplasm] ⇌ FADH2 [cytosol] + 2-Dehydro-D-gluconate [periplasm]
   Genes: WP_009451826.1 and WP_009451827.1
2. PDH2
   CoA + FMN + H+ + Pyruvate → Acetyl-CoA + CO2 + Reduced FMN  (cytosol)

One carbon pool by folate
1. Glycine cleavage complex (GCCb), EC 2.1.2.10
   5,6,7,8-Tetrahydrofolate + S Aminomethyldihydrolipoylprotein → 5,10-Methylenetetrahydrofolate + Ammonium + Dihydrolipolprotein  (cytosol)

Membrane Metabolism
1. GGLUCT2
   5 L Glutamyl L alanine → L-Alanine + 5-Oxoproline  (cytosol)

Glyoxylate Metabolism
1. Glycolate dehydrogenase (NAD) (GLYCLTDx), EC 1.1.1.79
   Glyoxylate + H+ + NADH → Glycolate + NAD+  (cytosol)
   Genes: WP_009449403.1 or WP_009452691.1
2. Glycolate dehydrogenase (NADP) (GLYCLTDy), EC 1.1.1.79
   Glyoxylate + H+ + NADPH → Glycolate + NADP+  (cytosol)
   Genes: WP_009449403.1 or WP_009452691.1

Calvin cycle/Pentose phosphate pathway
1. Glyoxalase I; Ni-dependent (GLYOX_1), EC 4.4.1.5
   (R)-S-Lactoylglutathione ⇌ Reduced glutathione + Methylglyoxal  (cytosol)
   Genes: WP_009451171.1

Purine metabolism
1. Gnnuc (GNNUC), EC 3.2.2.8
   Guanosine + H2O → Guanine + D-Ribose  (cytosol)
   Genes: WP_009755648.1

Terpenoid backbone biosynthesis
1. Hydroxymethylglutaryl-CoA lyase (HMGL), EC 4.1.3.4
   Hydroxymethylglutaryl CoA → Acetoacetate + Acetyl-CoA  (cytosol)
   Genes: WP_009450409.1 or WP_009756337.1

Channel-type facilitator
1. Potassium transport out via proton antiport (Kt3r)
   Potassium [cytosol] + H+ [extracellular space] → H+ [cytosol] + Potassium [extracellular space]
   Genes: WP_009452152.1 or WP_009452153.1 or WP_009452154.1 or WP_009452155.1 or WP_009452157.1 or WP_009452158.1
2. Nitrite transport, extracellular (NARK)
   Nitrite [cytosol] → Nitrite [extracellular space]
   Genes: WP_009450408.1

Starch and sucrose metabolism
1. Alpha glucosidase (MALT), EC 3.2.1.20
   H2O + Maltose → 2 D-Glucose  (cytosol)
   Genes: WP_009451202.1

Inositol phosphate metabolism
1. Myo Inositol 1 phosphate synthase (MI1PS), EC 5.5.1.4
   D-Glucose 6-phosphate → 1D-myo-Inositol 1-phosphate  (cytosol)
   Genes: WP_040672450.1

1 2 Propanediol Catabolism
1. Methylmalonate-semialdehyde dehydrogenase (propanol) (MMSAD2), EC 1.2.1.87
   CoA + NAD+ + Propanal ⇌ H+ + NADH + Propanoyl-CoA  (cytosol)
   Genes: WP_009450814.1

Inositol Metabolism
1. Methylmalonate-semialdehyde dehydrogenase (malonic semialdehyde) (MMSAD3), EC 1.2.1.27
   CoA + Malonate semialdehyde + NAD+ → Acetyl-CoA + CO2 + NADH  (cytosol)
   Genes: WP_009450814.1

Nicotinate and nicotinamide metabolism
1. NAPRTase (NAPRT), EC 2.4.2.11
   H+ + Nicotinate + 5-Phospho-alpha-D-ribose 1-diphosphate → Nicotinate D-ribonucleotide + Diphosphate  (cytosol)
   Genes: WP_009450067.1

Other
1. Ammomnium proton dissociation (NH3c)
   H+ + Ammonia ⇌ Ammonium  (cytosol)
   Genes: none (spontaneous)

Biomass and maintenance functions
1. Nucleoside-triphosphatase (ATP) (NTP1), EC 3.6.4.9
   ATP + H2O → ADP + H+ + Phosphate  (cytosol)
   Genes: WP_009450925.1 or WP_009451015.1
2. ATP maintenance requirement (ATPM), EC 3.6.1.15, 3.6.1.3, 3.6.1.5
   ATP + H2O → ADP + H+ + Phosphate  (cytosol)
   Genes: none (spontaneous)

Glutathione metabolism
1. 5-Oxoproline amidohydrolase (ATP-hydrolysing) (ir) (OPAH), EC 3.5.2.9
   ATP + 2 H2O + 5-Oxoproline → ADP + L-Glutamate + H+ + Phosphate  (cytosol)
   Genes: WP_009449605.1 or WP_009755797.1

Photorespiration/Glyoxylate Degredation
1. Oxalate decarboxylase (OXADC), EC 4.1.1.2
   H+ + Oxalate → CO2 + Formate  (cytosol)
   Genes: WP_009450401.1

Gluconeogenesis
1. Pyruvate dehydrogenase (lipoamide) (PDHa), EC 1.2.4.1
   H+ + Pyruvate + Lipoamide → CO2 + S-Acetyldihydrolipoamide  (cytosol)
   Genes: WP_009449443.1 or WP_009451126.1
2. Pyruvate dehydrogenase (dihydrolipoamide) reversible (PDHbr), EC 2.3.1.12
   CoA + S-Acetyldihydrolipoamide ⇌ Acetyl-CoA + Dihydrolipoamide  (cytosol)

Phenylalanine metabolism
1. Phenylacetyl-CoA oxygenase/reductase (PHACOAOR)
   H2 + O2 + Phenylacetyl-CoA → 1,2-Dihydroxy-1,2-dihydrophenylacetyl-CoA  (cytosol)
   Genes: WP_009449625.1 and WP_009449626.1 and WP_009449627.1 and WP_009449628.1 and WP_009449630.1

Respiration
1. Polyphosphate kinase (PPK2r)
   ATP + Diphosphate → ADP + Inorganic triphosphate  (cytosol)
   Genes: WP_009450191.1 or WP_009755731.1
2. Polyphosphate kinase (PPKr)
   ATP + Phosphate → ADP + Diphosphate  (cytosol)
   Genes: WP_009450191.1 or WP_009755731.1

Vitamin B6 metabolism
1. Pyridoxine oxidase (PYDXNO), EC 1.4.3.5
   O2 + Pyridoxine → Hydrogen peroxide + Pyridoxal  (cytosol)
   Genes: WP_009451378.1

Secondary transporters
1. D sorbitol transport in via proton symport (SBTt2)
   H+ [extracellular space] + D-Sorbitol [extracellular space] → H+ [cytosol] + D-Sorbitol [cytosol]

Cofactor Metabolism
1. SHCHCS
   Isochorismate + Succinic semialdehyde → 2-Succinyl-6-hydroxy-2,4-cyclohexadiene-1-carboxylate + Pyruvate  (cytosol)

Alanine, aspartate and glutamate metabolism
1. Serine-pyruvate aminotransferase (SPTc), EC 2.6.1.51
   Pyruvate + L-Serine ⇌ L-Alanine + Hydroxypyruvate  (cytosol)

Oxidoreduction of electron transfer metabolites
1. Succinyl-coA reductase (NADPH) (SSCOARy), EC 1.2.1.76
   H+ + NADPH + Succinyl-CoA ⇌ CoA + NADP+ + Succinic semialdehyde  (cytosol)
   Genes: WP_009756020.1

SUCC transport
1. Succinate transport via ABC system (SUCCabc)
   ATP [cytosol] + H2O [cytosol] + Succinate [extracellular space] → ADP [cytosol] + H+ [cytosol] + Phosphate [cytosol] + Succinate [cytosol]
   Genes: WP_009451099.1

Cofactor and Prosthetic Group Metabolism
1. Hydrogen peroxide reductase (thioredoxin) (THIORDXi), EC 1.11.1.16
   Hydrogen peroxide + Reduced thioredoxin → 2 H2O + Oxidized thioredoxin  (cytosol)
   Genes: (WP_009450949.1 and WP_009451810.1) or (WP_009451810.1 and WP_009756279.1)

ATP-driven transport
1. L-threonine transport via ABC system (THRabc)
   ATP [cytosol] + H2O [cytosol] + L-Threonine [extracellular space] → ADP [cytosol] + H+ [cytosol] + Phosphate [cytosol] + L-Threonine [cytosol]
   Genes: WP_009449265.1 and WP_009453021.1 and WP_009755809.1 and WP_009756459.1 and WP_040672566.1

Tryptophan metabolism
1. Tryptophan transaminase (TRPTA), EC 2.6.1.27
   2-Oxoglutarate + L-Tryptophan ⇌ L-Glutamate + Indolepyruvate  (cytosol)
   Genes: WP_009449288.1 or WP_009449466.1 or WP_009452331.1 or WP_009756427.1 or WP_009756579.1

UREA CYCLE
1. Urease (UREA), EC 3.5.1.5
   2 H+ + H2O + Urea → CO2 + 2 Ammonium  (cytosol)
   Genes: (WP_009449916.1 and WP_009449918.1 and WP_009449919.1) or (WP_009449915.1 and WP_009449916.1 and WP_009449918.1 and WP_009449919.1 and WP_009449922.1 and WP_009449923.1 and WP_009449924.1)

Transport, ABC system
1. Urea transport via ABC system (periplasm) (UREAabcpp)
   ATP [cytosol] + H2O [cytosol] + Urea [periplasm] → ADP [cytosol] + H+ [cytosol] + Phosphate [cytosol] + Urea [cytosol]
   Genes: WP_009449271.1 and WP_009449910.1 and WP_009449912.1 and WP_009449913.1 and WP_009449914.1